O-Antigen nucleotide sugar biosynthesis - Listeria swaminathanii UTK S2-0008
KEGG pathway liwa00541
Organism: Listeria swaminathanii UTK S2-0008
Genes are placed on KEGG's reference pathway by orthology. The organism may not use every step.
Only part of this genome's gene assignments is listed here.
Class: Metabolism > Glycan biosynthesis and metabolism

Reactions
* N-Acetyl-alpha-D-glucosamine 1-phosphate => UDP-N-acetyl-alpha-D-glucosamine. UTP + N-Acetyl-alpha-D-glucosamine 1-phosphate <=> Diphosphate + UDP-N-acetyl-alpha-D-glucosamine (R00416, EC 2.7.7.23). Catalysed by bifunctional UDP-N-acetylglucosamine pyrophosphorylase / glucosamine-1-phosphate N-acetyltransferase: glmU (QJV29_001020).
